# Cellular respiration > tricarboxylic acid cycle > succinate dehydrogenase complex > components > component SDH5

Organism: Physcomitrium patens
Source: MapMan bin assignment (MapMan store resource 542)

Genes assigned to this bin (1):
- pp3c21_1560v3.1

Identifier: 2.3.6.1.5
Parent bin: Cellular respiration > tricarboxylic acid cycle > succinate dehydrogenase complex > components
